# Sulfur relay system - Actinomyces weissii
KEGG pathway awe04122
Organism: Actinomyces weissii (Prokaryotes > Bacteria > Actinomycetota > Actinomyces)
Genes are placed on KEGG's reference pathway by orthology. The organism may not use every step.
Class: Genetic Information Processing > Folding, sorting and degradation

Interactions and regulation (reference wiring, genes placed by orthology):
  Key: -> activation, -| inhibition, => induced expression, =| repressed expression, --- binding, -+- dissociation, ..> indirect effect, -/- lost interaction, ... state change.
  JG540_07400 [iscS] -> JG540_06570 [moeB]

Genes:
  JG540_07400: cysteine desulfurase [K04487; EC 2.8.1.7]
  mnmA (JG540_07410): tRNA 2-thiouridine(34) synthase MnmA [K00566; EC 2.8.1.13]
  JG540_06570: ThiF family adenylyltransferase [K21029; EC 2.7.7.80]
